EMBL GEMs Geodermatophilus obscurus DSM 43160: Transport, Outer Membrane Porin
Organism: Geodermatophilus obscurus DSM 43160
43 reactions and 2 genes.
The model file names no subsystems; reactions are grouped by the subsystem or pathway that their identifiers have in BiGG, VMH, KEGG or MetaCyc, so a group may be only a fragment of its pathway.

- L-alanine-D-glutamate-meso-2,6-diaminoheptanedioate [extracellular space] <=> L-alanine-D-glutamate-meso-2,6-diaminoheptanedioate [periplasm]. LalaDgluMdap (tripeptide) transport via diffusion (extracellular to periplasm), no gene assigned.
- L-alanine-D-glutamate-meso-2,6-diaminoheptanedioate-D-alanine [extracellular space] <=> L-alanine-D-glutamate-meso-2,6-diaminoheptanedioate-D-alanine [periplasm]. LalaDgluMdapDala (pentapeptide) transport via diffusion (extracellular to periplasm), no gene assigned.
- 5-Dehydro-D-gluconate [extracellular space] <=> 5-Dehydro-D-gluconate [periplasm]. 5-Dehydro-D-gluconate transport via diffusion (extracellular to periplasm), no gene assigned.
- 2-Oxoglutarate [extracellular space] <=> 2-Oxoglutarate [periplasm]. Alpha-ketoglutarate transport via diffusion (extracellular to periplasm), no gene assigned.
- AMP [extracellular space] <=> AMP [periplasm]. AMP transport via diffusion (extracellular to periplasm), no gene assigned.
- N-Acetyl-D-glucosamine(anhydrous)N-Acetylmuramic acid [extracellular space] <=> N-Acetyl-D-glucosamine(anhydrous)N-Acetylmuramic acid [periplasm]. GlcNAc-anhMurNAc transport via diffusion (extracellular to periplasm), no gene assigned.
- Arsenite [extracellular space] <=> Arsenite [periplasm]. Arsenite transport via diffusion (extracellular to periplasm), no gene assigned.
- L-Aspartate [extracellular space] <=> L-Aspartate [periplasm]. L-aspartate transport via diffusion (extracellular to periplasm), no gene assigned.
- Choline [extracellular space] <=> Choline [periplasm]. Choline transport via diffusion (extracellular to periplasm), no gene assigned.
- CMP [extracellular space] <=> CMP [periplasm]. CMP transport via diffusion (extracellular to periplasm), no gene assigned.
- Cytosine [extracellular space] <=> Cytosine [periplasm]. Cytosine transport via diffusion (extracellular to periplasm), no gene assigned.
- Cu+ [extracellular space] <=> Cu+ [periplasm]. Copper (Cu+1) transport via diffusion (extracellular to periplasm), no gene assigned.
- D-Alanine [extracellular space] <=> D-Alanine [periplasm]. D-Alanine transport via diffusion (extracellular to periplasm), no gene assigned.
- DAMP [extracellular space] <=> DAMP [periplasm]. DAMP transport via diffusion (extracellular to periplasm), no gene assigned.
- D Arabinose [extracellular space] <=> D Arabinose [periplasm]. D-arabinose transport via diffusion (extracellular to periplasm), encoded by WP_012950115.1.
- Decanoate (n-C10:0) [extracellular space] <=> Decanoate (n-C10:0) [periplasm]. Decanoate transport via diffusion (extracellular to periplasm), no gene assigned.
- DCMP [extracellular space] <=> DCMP [periplasm]. DCMP transport via diffusion (extracellular to periplasm), no gene assigned.
- DGMP [extracellular space] <=> DGMP [periplasm]. DGMP transport via diffusion (extracellular to periplasm), no gene assigned.
- Deoxyguanosine [extracellular space] <=> Deoxyguanosine [periplasm]. Deoxyguanosine transport via diffusion (extracellular to periplasm), no gene assigned.
- D-Lactate [extracellular space] <=> D-Lactate [periplasm]. D-lactate transport via diffusion (extracellular to periplasm), no gene assigned.
- DTMP [extracellular space] <=> DTMP [periplasm]. DTMP transport via diffusion (extracellular to periplasm), no gene assigned.
- Fe2+ [extracellular space] <=> Fe2+ [periplasm]. Iron (II) transport via diffusion (extracellular to periplasm), no gene assigned.
- D-Fructose [extracellular space] <=> D-Fructose [periplasm]. D-fructose transport via diffusion (extracellular to periplasm), no gene assigned.
- D-Glucarate [extracellular space] <=> D-Glucarate [periplasm]. D-glucarate transport via diffusion (extracellular to periplasm), no gene assigned.
- D-Glucose [extracellular space] <=> D-Glucose [periplasm]. Glucose transport via diffusion (extracellular to periplasm), no gene assigned.
- Glycerol 3-phosphate [extracellular space] <=> Glycerol 3-phosphate [periplasm]. Glycerol-3-phosphate transport via diffusion (extracellular to periplasm), no gene assigned.
- GMP [extracellular space] <=> GMP [periplasm]. GMP transport via diffusion (extracellular to periplasm), no gene assigned.
- H2O [extracellular space] <=> H2O [periplasm]. H2O transport via diffusion (extracellular to periplasm), encoded by WP_012947169.1 (can also be spontaneous).
- Hypoxanthine [extracellular space] <=> Hypoxanthine [periplasm]. Hypoxanthine transport via diffusion (extracellular to periplasm), no gene assigned.
- IMP [extracellular space] <=> IMP [periplasm]. IMP transport via diffusion (extracellular to periplasm), no gene assigned.
- L-Lactate [extracellular space] <=> L-Lactate [periplasm]. L-lactate transport via diffusion (extracellular to periplasm), no gene assigned.
- L-Lysine [extracellular space] <=> L-Lysine [periplasm]. L-lysine transport via diffusion (extracellular to periplasm), no gene assigned.
- Ammonium [extracellular space] <=> Ammonium [periplasm]. Ammonia transport via diffusion (extracellular to periplasm), spontaneous (no gene).
- Octanoate (n-C8:0) [extracellular space] <=> Octanoate (n-C8:0) [periplasm]. Octanoate transport via diffusion (extracellular to periplasm), no gene assigned.
- L-Prolinylglycine [extracellular space] <=> L-Prolinylglycine [periplasm]. L-Prolinylglycine transport via diffusion (extracellular to periplasm), no gene assigned.
- D-Ribose [extracellular space] <=> D-Ribose [periplasm]. Ribose transport via diffusion (extracellular to periplasm), no gene assigned.
- Shikimate [extracellular space] <=> Shikimate [periplasm]. Shikimate transport via diffusion (extracellular to periplasm), no gene assigned.
- Taurine [extracellular space] <=> Taurine [periplasm]. Taurine transport via diffusion (extracellular to periplasm), no gene assigned.
- L-Threonine [extracellular space] <=> L-Threonine [periplasm]. L-threonine transport via diffusion (extracellular to periplasm), no gene assigned.
- UMP [extracellular space] <=> UMP [periplasm]. UMP transport via diffusion (extracellular to periplasm), no gene assigned.
- Uracil [extracellular space] <=> Uracil [periplasm]. Uracil transport via diffusion (extracellular to periplasm), no gene assigned.
- Xanthosine 5'-phosphate [extracellular space] <=> Xanthosine 5'-phosphate [periplasm]. XMP transport via diffusion (extracellular to periplasm), no gene assigned.
- Xanthosine [extracellular space] <=> Xanthosine [periplasm]. Xanthosine transport via diffusion (extracellular to periplasm), no gene assigned.

Genes: WP_012950115.1, WP_012947169.1